A KEGG organism pathway
Organism: Pieris napi (green-veined white) (Eukaryotes > Animals > Insects > Lepidoptera)
Genes are placed on KEGG's reference pathway by orthology. The organism may not use every step.

Reactions
* UDP-alpha-D-galactose + Procollagen 5-hydroxy-L-lysine <=> UDP + 5-(D-Galactosyloxy)-L-lysine-procollagen (R03380, EC 2.4.1.50). Catalysed by collagen beta-1,O-galactosyltransferase: Cap-d3 (125062732).
* UDP-N-acetyl-D-galactosamine + [Protein]-L-serine <=> UDP + Tn antigen (R05907, EC 2.4.1.41). Catalysed by polypeptide N-acetylgalactosaminyltransferase: 125052261, 125054088, Pgant9 (125054159), 125057629, 125060913, 125062520, Pgant5 (125063260), Pgant7 (125051306).
* UDP-D-galactose + Tn antigen <=> UDP + Thomsen-Friedenreich antigen (R05908, EC 2.4.1.122). Catalysed by glycoprotein-N-acetylgalactosamine 3-beta-galactosyltransferase: C1GalTA (125048809).
* Dolichyl phosphate D-mannose + [Protein]-L-serine <=> Dolichyl phosphate + G13027 (R07620, EC 2.4.1.109). Catalysed by dolichyl-phosphate-mannose-protein mannosyltransferase: twisted (125052085), rt (125056203).
* UDP-D-xylose + G13051 <=> UDP + G03532 (R09290, EC 2.4.2.42). Catalysed by UDP-D-xylose:beta-D-glucoside alpha-1,3-D-xylosyltransferase: shams (125052908).
* GDP-L-fucose + [Protein]-L-serine <=> GDP + G13052 (R09295, EC 2.4.1.221). Catalysed by peptide-O-fucosyltransferase: pofut1 (125056714), pofut2 (125058737).
* UDP-N-acetyl-D-glucosamine + G13052 <=> UDP + G13053 (R09296, EC 2.4.1.222). Catalysed by fringe: Fng (125049669).
* UDP-N-acetyl-D-glucosamine + [Protein]-L-serine <=> UDP + G12573 (R09304, EC 2.4.1.255). Catalysed by protein O-GlcNAc transferase: sxc (125055917), 125062793; EGF domain-specific O-GlcNAc transferase: Eogt (125056723).
* UDP-D-glucose + [Protein]-L-serine <=> UDP + G13051 (R09315, EC 2.4.1.376). Catalysed by EGF-domain serine glucosyl/xylosyltransferase: 125061904.
* UDP-D-glucose + G13052 <=> UDP + G10981 (R09316, EC 2.4.1.-). Catalysed by UDP-glucose:O-linked fucose beta-1,3-glucosyltransferase: 125054843.

Name of this pathway: Other types of O-glycan biosynthesis - Pieris napi (green-veined white)
KEGG pathway pnap00514
Class: Metabolism > Glycan biosynthesis and metabolism
